Pathway: Sulfur metabolism - Thermoleptolyngbya sichuanensis
KEGG pathway theu00920
Organism: Thermoleptolyngbya sichuanensis (Prokaryotes > Bacteria > Cyanobacteriota > Thermoleptolyngbya)
Projected from a reference pathway through KEGG orthologs, so not all of it need apply to this organism.
Class: Metabolism > Energy metabolism

Assimilatory sulfate reduction, sulfate => H2S (module M00176, complete in this genome):
1. Sulfate <=> Adenylyl sulfate. ATP + Sulfate <=> Diphosphate + Adenylyl sulfate (R00529, EC 2.7.7.4). Catalysed by sulfate adenylyltransferase: sat (HPC62_03155).
2. Adenylyl sulfate => 3'-Phosphoadenylyl sulfate. ATP + Adenylyl sulfate <=> ADP + 3'-Phosphoadenylyl sulfate (R00509, EC 2.7.1.25). Catalysed by adenylylsulfate kinase: cysC (HPC62_13710).
3. 3'-Phosphoadenylyl sulfate => Sulfite. Thioredoxin + 3'-Phosphoadenylyl sulfate <=> Thioredoxin disulfide + Sulfite + Adenosine 3',5'-bisphosphate (R02021, EC 1.8.4.8). Catalysed by phosphoadenosine phosphosulfate reductase: cysH (HPC62_00670).
4. Sulfite <=> Hydrogen sulfide. Hydrogen sulfide + 6 Oxidized ferredoxin + 3 H2O <=> Sulfite + 6 Reduced ferredoxin + 6 H+ (R00859, EC 1.8.7.1). Catalysed by sulfite reductase (ferredoxin): sir (HPC62_22370).

Cysteine biosynthesis, serine => cysteine (module M00021, complete in this genome):
1. L-Serine => O-Acetyl-L-serine. L-Serine + Acetyl-CoA <=> O-Acetyl-L-serine + CoA (R00586, EC 2.3.1.30). Catalysed by serine O-acetyltransferase: HPC62_01230, cysE (HPC62_02825), cysE (HPC62_11630), HPC62_13190.
2. O-Acetyl-L-serine + Hydrogen sulfide => L-Cysteine. O-Acetyl-L-serine + Hydrogen sulfide <=> L-Cysteine + Acetate (R00897, EC 2.5.1.47). Catalysed by cysteine synthase: HPC62_04990, cysK (HPC62_22500).

Further reactions:
* 3'-Phosphoadenylyl sulfate => Adenylyl sulfate. 3'-Phosphoadenylyl sulfate + H2O <=> Adenylyl sulfate + Orthophosphate (R00508, EC 3.1.3.7). Catalysed by 3'(2'), 5'-bisphosphate nucleotidase: HPC62_04225, HPC62_20600.
* Hydrogen sulfide => Polysulfide. n Hydrogen sulfide + n Quinone <=> Polysulfide + n Hydroquinone (R10152, EC 1.8.5.4). Catalysed by sulfide:quinone oxidoreductase: HPC62_11555.
* Thiosulfate => Sulfite. Thiosulfate + Cyanide ion <=> Sulfite + Thiocyanate (R01931, EC 2.8.1.1). Catalysed by thiosulfate/3-mercaptopyruvate sulfurtransferase: HPC62_21115.
* L-Homoserine => O-Succinyl-L-homoserine. Succinyl-CoA + L-Homoserine <=> CoA + O-Succinyl-L-homoserine (R01777, EC 2.3.1.46). Catalysed by homoserine O-acetyltransferase/O-succinyltransferase: HPC62_06090.

Other genes on the map:
* HPC62_05675: sulfate ABC transporter substrate-binding protein [K23163]
* cysT (HPC62_05670): sulfate ABC transporter permease subunit CysT [K02046]
* cysW (HPC62_05665): sulfate ABC transporter permease subunit CysW [K02047]
* cysA (HPC62_22160): sulfate ABC transporter ATP-binding protein [K02045; EC 7.3.2.3]

Modules complete in this genome:
* Cysteine biosynthesis, serine => cysteine (M00021)
* Assimilatory sulfate reduction, sulfate => H2S (M00176)
